A KEGG organism pathway
Organism: Natrinema sp. J7-2 (Prokaryotes > Archaea > Methanobacteriota > Natrinema)
Genes are placed on KEGG's reference pathway by orthology. The organism may not use every step.
Only part of this genome's gene assignments is listed here.

Genes
NJ7G_2704: glycoside hydrolase [K01207; EC 3.2.1.52]

This pathway is beta-Lactam resistance - Natrinema sp. J7-2.
KEGG pathway nat01501
Class: Human Diseases > Drug resistance: antimicrobial
